(R)-mevalonate biosynthesis in Hibiscus syriacus

Class: Metabolic intermediate biosynthesis. Proteins placed by automatic annotation (unreviewed entries).

Sub-pathway: (R)-mevalonate from acetyl-CoA
Step 2 of 3: hydroxymethylglutaryl-CoA synthase (EC 2.3.3.10). Genes: F3Y22_tig00111463pilonHSYRG00239 (A0A6A2Y302), F3Y22_tig00111330pilonHSYRG00159 (A0A6A2YPQ9)
  acetoacetyl-CoA + acetyl-CoA + H2O = (3S)-3-hydroxy-3-methylglutaryl-CoA + CoA + H(+) [RHEA:10188]
Step 3 of 3: hydroxymethylglutaryl-CoA reductase (NADPH) (EC 1.1.1.34). Genes: F3Y22_tig00113548pilonHSYRG00063 (A0A6A2WNV1), F3Y22_tig00111835pilonHSYRG00139 (A0A6A2XAW7), F3Y22_tig00111834pilonHSYRG00073 (A0A6A2XAX8), F3Y22_tig00112343pilonHSYRG00073 (A0A6A2XEZ6), F3Y22_tig00116944pilonHSYRG00206 (A0A6A2XRC7), F3Y22_tig00111402pilonHSYRG01451 (A0A6A2XUT4), F3Y22_tig00111392pilonHSYRG00090 (A0A6A2Y6D4), F3Y22_tig00111105pilonHSYRG00640 (A0A6A2YZ38), F3Y22_tig00111027pilonHSYRG00231 (A0A6A2Z4K4), F3Y22_tig00111008pilonHSYRG00098 (A0A6A2Z6Y0), F3Y22_tig00110597pilonHSYRG00328 (A0A6A3A5K2), F3Y22_tig00110474pilonHSYRG00120 (A0A6A3AEW8), F3Y22_tig00110403pilonHSYRG00240 (A0A6A3ANP0), F3Y22_tig00110338pilonHSYRG00171 (A0A6A3B023), F3Y22_tig00110109pilonHSYRG00205 (A0A6A3BIF3), F3Y22_tig00003507pilonHSYRG00065 (A0A6A3CQZ4)
  (R)-mevalonate + 2 NADP(+) + CoA = (3S)-3-hydroxy-3-methylglutaryl-CoA + 2 NADPH + 2 H(+) [RHEA:15989]

Not placed at a step:
Other members. Genes: F3Y22_tig00112912pilonHSYRG00017 (A0A6A2XYC0), F3Y22_tig00112206pilonHSYRG00211 (A0A6A2YDC6), F3Y22_tig00110890pilonHSYRG01528 (A0A6A2ZHJ1), F3Y22_tig00110279pilonHSYRG00137 (A0A6A3B4Q4), F3Y22_tig00110186pilonHSYRG00025 (A0A6A3BDP5), F3Y22_tig00001713pilonHSYRG00103 (A0A6A3CWS0)
